# Protein modification > phosphorylation > TKL protein kinase superfamily > protein kinase (LRR-XII)

Organism: Lupinus albus
Source: MapMan bin assignment (PLAZA 5.0)

Genes assigned to this bin (16):
Lalb_Chr01g0022941, Lalb_Chr01g0023131, Lalb_Chr07g0188821, Lalb_Chr08g0231261, Lalb_Chr10g0105641, Lalb_Chr13g0295771, Lalb_Chr13g0300711, Lalb_Chr16g0380401, Lalb_Chr17g0335901, Lalb_Chr17g0347291, Lalb_Chr18g0057841, Lalb_Chr19g0124381, Lalb_Chr19g0124751, Lalb_Chr20g0108691, Lalb_Chr20g0113711, Lalb_Chr20g0113761

Identifier: 18.4.1.12
Parent bin: Protein modification > phosphorylation > TKL protein kinase superfamily
